Organism: Rubricella aquisinus. Proteins placed by automatic annotation (unreviewed entries).

Sub-pathway: UMP from uracil
Step 1 of 1: uracil phosphoribosyltransferase (EC 2.4.2.9). Genes: upp (FHS89_001078, A0A840WIY0)
  UMP + diphosphate = 5-phospho-alpha-D-ribose 1-diphosphate + uracil [RHEA:13017]

Pathway: UMP biosynthesis via salvage pathway (pyrimidine metabolism) in Rubricella aquisinus.
